Vesicle trafficking > post-Golgi trafficking > target membrane fusion > membrane fusion complexes > Qa-type SNARE components > SYP8-group component
Tarenaya hassleriana, MapMan bin assignment (PLAZA 5.0)

Identifier: 22.3.5.1.1.5
Parent bin: Vesicle trafficking > post-Golgi trafficking > target membrane fusion > membrane fusion complexes > Qa-type SNARE components

Genes assigned to this bin (1):
- THA.LOC104816565
